One subsystem of EMBL GEMs Neisseria animaloris DSM 21642, a genome-scale metabolic model of Neisseria animaloris DSM 21642: 10 reactions and 12 genes.
The model file names no subsystems; reactions are grouped by the subsystem or pathway that their identifiers have in BiGG, VMH, KEGG or MetaCyc, so a group may be only a fragment of its pathway.

reaction | equation | compartment | EC | gene rule | PMID
Phosphoribosylpyrophosphate synthetase | ATP + Alpha-D-Ribose 5-phosphate <=> AMP + H+ + 5-Phospho-alpha-D-ribose 1-diphosphate | cytosol | 2.7.6.1 | WP_085390205.1 | -
ATP phosphoribosyltransferase | ATP + 5-Phospho-alpha-D-ribose 1-diphosphate => Diphosphate + 1-(5-Phosphoribosyl)-ATP | cytosol | 2.4.2.17 | WP_085389397.1 | -
Phosphoribosyl-ATP pyrophosphatase | H2O + 1-(5-Phosphoribosyl)-ATP => H+ + Diphosphate + 1-(5-Phosphoribosyl)-AMP | cytosol | 3.6.1.31 | WP_085390263.1 | -
Phosphoribosyl-AMP cyclohydrolase | H2O + 1-(5-Phosphoribosyl)-AMP => 1-(5-Phosphoribosyl)-5-[(5-phosphoribosylamino)methylideneamino]imidazole-4-carboxamide | cytosol | 3.5.4.19 | WP_085390264.1 | -
1-(5-phosphoribosyl)-5-[(5-phosphoribosylamino)methylideneamino)imidazole-4-carboxamide isomerase | 1-(5-Phosphoribosyl)-5-[(5-phosphoribosylamino)methylideneamino]imidazole-4-carboxamide <=> 5-[(5-phospho-1-deoxyribulos-1-ylamino)methylideneamino]-1-(5-phosphoribosyl)imidazole-4-carboxamide | cytosol | 5.3.1.16 | WP_085390268.1 | -
Imidazole-glycerol-3-phosphate synthase | L-Glutamine + 5-[(5-phospho-1-deoxyribulos-1-ylamino)methylideneamino]-1-(5-phosphoribosyl)imidazole-4-carboxamide => 5-Amino-1-(5-Phospho-D-ribosyl)imidazole-4-carboxamide + D-erythro-1-(Imidazol-4-yl)glycerol 3-phosphate + L-Glutamate + H+ | cytosol | 4.1.3.- | WP_085390269.1 and WP_085390352.1 | -
Imidazoleglycerol-phosphate dehydratase | D-erythro-1-(Imidazol-4-yl)glycerol 3-phosphate => H2O + 3-(Imidazol-4-yl)-2-oxopropyl phosphate | cytosol | 4.2.1.19 | WP_085390256.1 | -
Histidinol-phosphate transaminase | L-Glutamate + 3-(Imidazol-4-yl)-2-oxopropyl phosphate => 2-Oxoglutarate + L-Histidinol phosphate | cytosol | 2.6.1.9 | WP_085390351.1 | -
Histidinol-phosphatase | H2O + L-Histidinol phosphate => L-Histidinol + Phosphate | cytosol | 3.1.3.15 | WP_085389283.1 or WP_085391062.1 | -
Histidinol dehydrogenase | H2O + L-Histidinol + 2 NAD+ => 3 H+ + L-Histidine + 2 NADH | cytosol | 1.1.1.23 | WP_085389399.1 | -

Genes: WP_085389397.1, WP_085389399.1, WP_085389283.1, WP_085391062.1, WP_085390351.1, WP_085390269.1, WP_085390352.1, WP_085390256.1, WP_085390264.1, WP_085390263.1, WP_085390268.1, WP_085390205.1

Subsystem: Histidine metabolism